Phospholipase C-mediated cascade; FGFR2

Organism: Caenorhabditis elegans
Source: Reactome R-CEL-5654221

Inferred computationally, by protein orthology, from the curated human pathway; names of forms and residue numbers follow that pathway's proteins.

PMID: 15863030, 1656221, 10579907

Parent pathway: Downstream signaling of activated FGFR2

Steps in order:

Reaction 1: Activated FGFR2 binds PLCG1
Inputs: PIP3 + Activated FGFR2 + plc-3
Outputs: activated FGFR2:PLCG1
Compartment: plasma membrane
Where:
  PIP3 = 1-phosphatidyl-1D-myo-inositol 3,4,5-trisphosphate(7-)
  Activated FGFR2 = any of Activated FGFR2b homodimer bound to FGF, Activated FGFR2c homodimer bound to FGF
  Activated FGFR2b homodimer bound to FGF = any of Activated FGFR2b long homodimer, Activated FGFR2b short homodimer bound to FGF
  Activated FGFR2b long homodimer = complex of 2 let-756(16-155), HS, 2 p-8Y-FGFR2-3 (egl-15)
  HS = heparan sulfate
  p-8Y-FGFR2-3 (egl-15): with O4'-phospho-L-tyrosine at 467, O4'-phospho-L-tyrosine at 587, O4'-phospho-L-tyrosine at 589, O4'-phospho-L-tyrosine at 657, O4'-phospho-L-tyrosine at 658, O4'-phospho-L-tyrosine at 734, O4'-phospho-L-tyrosine at 770, O4'-phospho-L-tyrosine at 780
  Activated FGFR2b short homodimer bound to FGF = complex of 2 let-756(16-155), HS, 2 phospho-Phosphorylated Fibroblast growth factor receptor 2b short (egl-15)
  phospho-Phosphorylated Fibroblast growth factor receptor 2b short (egl-15): with O4'-phospho-L-tyrosine at 465, O4'-phospho-L-tyrosine at 585, O4'-phospho-L-tyrosine at 587, O4'-phospho-L-tyrosine at 655, O4'-phospho-L-tyrosine at 656, O4'-phospho-L-tyrosine at 732, O4'-phospho-L-tyrosine at 768, O4'-phospho-L-tyrosine at 777
  Activated FGFR2c homodimer bound to FGF = any of Activated FGFR2c long homodimer, Activated FGFR2c short homodimer bound to FGF
  Activated FGFR2c long homodimer = complex of 2 FGFR1c-binding FGFs, HS, 2 p-8Y-FGFR2c long (egl-15)
  FGFR1c-binding FGFs = any of let-756(16-155), egl-17
  p-8Y-FGFR2c long (egl-15): with O4'-phospho-L-tyrosine at 466, O4'-phospho-L-tyrosine at 586, O4'-phospho-L-tyrosine at 588, O4'-phospho-L-tyrosine at 656, O4'-phospho-L-tyrosine at 657, O4'-phospho-L-tyrosine at 733, O4'-phospho-L-tyrosine at 769, O4'-phospho-L-tyrosine at 779
  Activated FGFR2c short homodimer bound to FGF = complex of 2 FGFR1c-binding FGFs, HS, 2 p-8Y-FGFR2-5 (egl-15)
  p-8Y-FGFR2-5 (egl-15): with O4'-phospho-L-tyrosine at 464, O4'-phospho-L-tyrosine at 584, O4'-phospho-L-tyrosine at 586, O4'-phospho-L-tyrosine at 654, O4'-phospho-L-tyrosine at 655, O4'-phospho-L-tyrosine at 731, O4'-phospho-L-tyrosine at 767, O4'-phospho-L-tyrosine at 777
  activated FGFR2:PLCG1 = complex of PIP3, Activated FGFR2, plc-3
PMID: 10652257, 9430633, 1656221, 16844695
Follows, from another pathway: Autocatalytic phosphorylation of FGFR2b (in FGFR2b ligand binding and activation); Autocatalytic phosphorylation of FGFR2c (in FGFR2c ligand binding and activation)
Next: step 2

Reaction 2: Activated FGFR2 phosphorylates PLCG1
Inputs: 4 ATP [cytosol] + activated FGFR2:PLCG1 [plasma membrane]
Outputs: 4 ADP [cytosol] + activated FGFR2:p-4Y-PLCG1 [plasma membrane]
Catalysed by: activated FGFR2:PLCG1 [plasma membrane], protein tyrosine kinase activity (EC 2.7.10.2)
Where:
  activated FGFR2:p-4Y-PLCG1 = complex of Activated FGFR2, phospho-plc-3 {O4'-phospho-L-tyrosine at 472, O4'-phospho-L-tyrosine at 771, O4'-phospho-L-tyrosine at 783, O4'-phospho-L-tyrosine at 1253}
PMID: 10579907
Next: step 3

Reaction 3: p-4Y-PLCG1 dissociates from activated FGFR2
Inputs: activated FGFR2:p-4Y-PLCG1
Outputs: Activated FGFR2 + phospho-plc-3 {O4'-phospho-L-tyrosine at 472, O4'-phospho-L-tyrosine at 771, O4'-phospho-L-tyrosine at 783, O4'-phospho-L-tyrosine at 1253}
Compartment: plasma membrane
PMID: 10579907

Participating genes (4): egl-15, egl-17, let-756, plc-3